A KEGG organism pathway
Organism: Corynebacterium renale (Prokaryotes > Bacteria > Actinomycetota > Corynebacterium)
Genes are placed on KEGG's reference pathway by orthology. The organism may not use every step.

[Reactions]
5-Oxopentanoate <=> Glutarate. 5-Oxopentanoate + NAD+ + H2O <=> Glutarate + NADH + H+ (R02401, EC 1.2.1.20). Catalysed by succinate-semialdehyde dehydrogenase / glutarate-semialdehyde dehydrogenase: gabD2 (NCTC7448_00238), gabD1 (NCTC7448_01115).
Crotonoyl-CoA => (S)-3-Hydroxybutanoyl-CoA. (S)-3-Hydroxybutanoyl-CoA <=> Crotonoyl-CoA + H2O (R03026, EC 4.2.1.17). Catalysed by enoyl-CoA hydratase: echA1 (NCTC7448_01569).
Enzyme N6-(dihydrolipoyl)lysine => Enzyme N6-(lipoyl)lysine. Enzyme N6-(dihydrolipoyl)lysine + NAD+ <=> Enzyme N6-(lipoyl)lysine + NADH + H+ (R07618, EC 1.8.1.4). Catalysed by dihydrolipoyl dehydrogenase: lpd (NCTC7448_01101).

The pathway described above: Lysine degradation - Corynebacterium renale
KEGG pathway crl00310
Class: Metabolism > Amino acid metabolism
